Organism: Novosphingobium fuchskuhlense. Proteins placed by automatic annotation (unreviewed entries).

Sub-pathway: S-adenosyl-L-methionine from L-methionine
Step 1 of 1: methionine adenosyltransferase (EC 2.5.1.6). Genes: metK (AQZ52_02670, A0A117UWL4)
  L-methionine + ATP + H2O = S-adenosyl-L-methionine + phosphate + diphosphate [RHEA:21080]

Pathway: S-adenosyl-L-methionine biosynthesis (amino-acid biosynthesis) in Novosphingobium fuchskuhlense.
